Pathway: Pantothenate and CoA biosynthesis - Microbacterium resistens
KEGG pathway mrn00770
Organism: Microbacterium resistens (Prokaryotes > Bacteria > Actinomycetota > Microbacterium)
Derived from the reference map by orthology, which does not show that the pathway is active here.
Class: Metabolism > Metabolism of cofactors and vitamins

Coenzyme A biosynthesis, pantothenate => CoA (module M00120, complete in this genome)
(1) Pantothenate => D-4'-Phosphopantothenate. ATP + Pantothenate <=> ADP + D-4'-Phosphopantothenate (R03018, EC 2.7.1.33). Catalysed by type I pantothenate kinase: coaA (K8F61_17780).
(2) D-4'-Phosphopantothenate => (R)-4'-Phosphopantothenoyl-L-cysteine. CTP + D-4'-Phosphopantothenate + L-Cysteine <=> CMP + Diphosphate + (R)-4'-Phosphopantothenoyl-L-cysteine (R04231, EC 6.3.2.5). Catalysed by phosphopantothenoylcysteine decarboxylase / phosphopantothenate---cysteine ligase: coaBC (K8F61_14845).
(3) (R)-4'-Phosphopantothenoyl-L-cysteine => Pantetheine 4'-phosphate. (R)-4'-Phosphopantothenoyl-L-cysteine <=> Pantetheine 4'-phosphate + CO2 (R03269, EC 4.1.1.36). Catalysed by phosphopantothenoylcysteine decarboxylase / phosphopantothenate---cysteine ligase: coaBC.
(4) Pantetheine 4'-phosphate <=> Dephospho-CoA. ATP + Pantetheine 4'-phosphate <=> Diphosphate + Dephospho-CoA (R03035, EC 2.7.7.3). Catalysed by pantetheine-phosphate adenylyltransferase: coaD (K8F61_06050).
(5) Dephospho-CoA => CoA. ATP + Dephospho-CoA <=> ADP + CoA (R00130, EC 2.7.1.24). Catalysed by dephospho-CoA kinase: coaE (K8F61_02710), K8F61_13305.

Further reactions
L-Valine <=> 3-Methyl-2-oxobutanoic acid. L-Valine + 2-Oxoglutarate <=> 3-Methyl-2-oxobutanoic acid + L-Glutamate (R01214, EC 2.6.1.42). Catalysed by branched-chain amino acid aminotransferase: K8F61_06515.
3-Aminopropanal => beta-Alanine. 3-Aminopropanal + NAD+ + H2O <=> beta-Alanine + NADH + H+ (R00904, EC 1.2.1.3). Catalysed by aldehyde dehydrogenase (NAD+): K8F61_02860.
CoA + Apo-[acyl-carrier protein] => Acyl-carrier protein + Adenosine 3',5'-bisphosphate. CoA + Apo-[acyl-carrier protein] <=> Adenosine 3',5'-bisphosphate + Acyl-carrier protein (R01625, EC 2.7.8.7). Catalysed by holo-[acyl-carrier protein] synthase: K8F61_17790.
Pyruvate => (S)-2-Acetolactate. (S)-2-Acetolactate + CO2 <=> 2 Pyruvate (R00226, EC 2.2.1.6). Catalysed by acetolactate synthase I/II/III large subunit: K8F61_06595, K8F61_15155; acetolactate synthase I/III small subunit: ilvN (K8F61_06590).
(S)-2-Acetolactate => (R)-2,3-Dihydroxy-3-methylbutanoate. (R)-2,3-Dihydroxy-3-methylbutanoate + NADP+ <=> (S)-2-Acetolactate + NADPH + H+ (R04439, EC 1.1.1.86). Catalysed by ketol-acid reductoisomerase: ilvC (K8F61_06585).
(R)-2,3-Dihydroxy-3-methylbutanoate => 3-Methyl-2-oxobutanoic acid. (R)-2,3-Dihydroxy-3-methylbutanoate <=> 3-Methyl-2-oxobutanoic acid + H2O (R04441, EC 4.2.1.9). Catalysed by dihydroxy-acid dehydratase: ilvD (K8F61_06600).
Pantetheine => Pantetheine 4'-phosphate. ATP + Pantetheine <=> ADP + Pantetheine 4'-phosphate (R02971, EC 2.7.1.33). Catalysed by type I pantothenate kinase: coaA.
N-((R)-Pantothenoyl)-L-cysteine => (R)-4'-Phosphopantothenoyl-L-cysteine. ATP + N-((R)-Pantothenoyl)-L-cysteine <=> ADP + (R)-4'-Phosphopantothenoyl-L-cysteine (R04391, EC 2.7.1.33). Catalysed by type I pantothenate kinase: coaA.

Modules complete in this genome
Valine/isoleucine biosynthesis, pyruvate => valine / 2-oxobutanoate => isoleucine (M00019)
Coenzyme A biosynthesis, pantothenate => CoA (M00120)
